A KEGG organism pathway
Organism: Acinetobacter wanghuae (Prokaryotes > Bacteria > other Gammaproteobacteria > Acinetobacter)
The steps and any description are KEGG's general ones. This genome's genes are matched to them by orthology.

## Genes
- nth (GFH30_04090): endonuclease III [K10773; EC 3.2.2.-, 4.2.99.18]
- GFH30_07675: uracil-DNA glycosylase [K03648; EC 3.2.2.27]
- mutY (GFH30_12955): A/G-specific adenine glycosylase [K03575; EC 3.2.2.31]
- mutM (GFH30_10325): bifunctional DNA-formamidopyrimidine glycosylase/DNA-(apurinic or apyrimidinic site) lyase [K10563; EC 3.2.2.23, 4.2.99.18]
- tag (GFH30_12970): DNA-3-methyladenine glycosylase I [K01246; EC 3.2.2.20]
- xth (GFH30_00540): exodeoxyribonuclease III [K01142; EC 3.1.11.2]
- polA (GFH30_02650): DNA polymerase I [K02335; EC 2.7.7.7]
- recJ (GFH30_00680): single-stranded-DNA-specific exonuclease RecJ [K07462; EC 3.1.-.-]
- ligA (GFH30_02950): NAD-dependent DNA ligase LigA [K01972; EC 6.5.1.2]

The pathway described above: Base excision repair - Acinetobacter wanghuae
KEGG pathway awg03410
Class: Genetic Information Processing > Replication and repair

Base excision repair (BER) is the predominant DNA damage repair pathway for the processing of small base lesions, derived from oxidation and alkylation damages. BER is normally defined as DNA repair initiated by lesion-specific DNA glycosylases and completed by either of the two sub-pathways: short-patch BER where only one nucleotide is replaced and long-patch BER where 2-13 nucleotides are replaced. Each sub-pathway of BER relies on the formation of protein complexes that assemble at the site of the DNA lesion and facilitate repair in a coordinated fashion. This process of complex formation appears to provide an increase in specificity and efficiency to the BER pathway, thereby facilitating the maintenance of genome integrity by preventing the accumulation of highly toxic repair intermediates.
